Carotenoid biosynthesis - Candidatus Kinetoplastidibacterium blastocrithidiae (ex Strigomonas culicis)
KEGG pathway kbl00906
Organism: Candidatus Kinetoplastidibacterium blastocrithidiae (ex Strigomonas culicis) (Prokaryotes > Bacteria > Betaproteobacteria > Kinetoplastidibacterium)
Projected from a reference pathway through KEGG orthologs, so not all of it need apply to this organism.
Class: Metabolism > Metabolism of terpenoids and polyketides

## Reactions
  Geranylgeranyl diphosphate => Prephytoene diphosphate. 2 Geranylgeranyl diphosphate <=> Diphosphate + Prephytoene diphosphate (R02065, EC 2.5.1.32). Catalysed by 15-cis-phytoene synthase: CKBE_00703.
  Prephytoene diphosphate => 15-cis-Phytoene. Prephytoene diphosphate <=> Diphosphate + 15-cis-Phytoene (R04218, EC 2.5.1.32). Catalysed by 15-cis-phytoene synthase: CKBE_00703.
  Prephytoene diphosphate => 15-cis-Phytoene. Prephytoene diphosphate <=> all-trans-Phytoene + Diphosphate (R07270, EC 2.5.1.32). Catalysed by 15-cis-phytoene synthase: CKBE_00703.
